Riboflavin biosynthesis in Croceibacterium mercuriale

Class: Cofactor biosynthesis. Proteins placed by automatic annotation (unreviewed entries).

Sub-pathway: 2-hydroxy-3-oxobutyl phosphate from D-ribulose 5-phosphate
Step 1 of 1: 3,4-dihydroxy-2-butanone-4-phosphate synthase (EC 4.1.99.12). Genes: ribB (PK98_05370, A0A0B2BX22)
  D-ribulose 5-phosphate = (2S)-2-hydroxy-3-oxobutyl phosphate + formate + H(+) [RHEA:18457]

Sub-pathway: 5-amino-6-(D-ribitylamino)uracil from GTP
Step 1 of 4: GTP cyclohydrolase II (EC 3.5.4.25). Genes: ribA (PK98_13840, A0A0B2BY48)
  GTP + 4 H2O = 2,5-diamino-6-hydroxy-4-(5-phosphoribosylamino)-pyrimidine + formate + 2 phosphate + 3 H(+) [RHEA:23704]
Step 2 of 4: diaminohydroxyphosphoribosylaminopyrimidine deaminase (EC 3.5.4.26); 5-amino-6-(5-phosphoribosylamino)uracil reductase (EC 1.1.1.193). Genes: PK98_10805 (A0A0B2BU35)
  2,5-diamino-6-hydroxy-4-(5-phosphoribosylamino)-pyrimidine + H2O + H(+) = 5-amino-6-(5-phospho-D-ribosylamino)uracil + NH4(+) [RHEA:21868]
  5-amino-6-(5-phospho-D-ribitylamino)uracil + NADP(+) = 5-amino-6-(5-phospho-D-ribosylamino)uracil + NADPH + H(+) [RHEA:17845]

Sub-pathway: riboflavin from 2-hydroxy-3-oxobutyl phosphate and 5-amino-6-(D-ribitylamino)uracil
Step 1 of 2: 6,7-dimethyl-8-ribityllumazine synthase (EC 2.5.1.78). Genes: ribH (PK98_05375, A0A0B2C1C5)
  (2S)-2-hydroxy-3-oxobutyl phosphate + 5-amino-6-(D-ribitylamino)uracil = 6,7-dimethyl-8-(1-D-ribityl)lumazine + phosphate + 2 H2O + H(+) [RHEA:26152]
